Glycerophospholipid metabolism in Bergeriella denitrificans NBRC 102155
Subsystem of EMBL GEMs Bergeriella denitrificans NBRC 102155, a genome-scale metabolic model of Bergeriella denitrificans NBRC 102155. It holds 146 reactions and 17 genes.
The model file names no subsystems; reactions are grouped by the subsystem or pathway that their identifiers have in BiGG, VMH, KEGG or MetaCyc, so a group may be only a fragment of its pathway.

1. 2-acyl-glycerophospho-ethanolamine acyltransferase (n-C14:0) (2AGPEAT140)
   2-Acyl-sn-glycero-3-phosphoethanolamine (n-C14:0) + ATP + Tetradecanoate (n-C14:0) => AMP + Phosphatidylethanolamine (ditetradecanoyl, n-C14:0) + Diphosphate  (cytosol)
   Genes: WP_066077458.1

2. 2-acyl-glycerophospho-ethanolamine acyltransferase (n-C14:1) (2AGPEAT141)
   2-Acyl-sn-glycero-3-phosphoethanolamine (n-C14:1) + ATP + Tetradecenoate (n-C14:1) => AMP + Phosphatidylethanolamine (ditetradec-7-enoyl, n-C14:1) + Diphosphate  (cytosol)
   Genes: WP_066077458.1

3. 2-acyl-glycerophospho-ethanolamine acyltransferase (n-C16:0) (2AGPEAT160), EC 2.3.1.40
   2-Acyl-sn-glycero-3-phosphoethanolamine (n-C16:0) + ATP + Hexadecanoate (n-C16:0) => AMP + Phosphatidylethanolamine (dihexadecanoyl, n-C16:0) + Diphosphate  (cytosol)
   Genes: WP_066077458.1

4. 2-acyl-glycerophospho-ethanolamine acyltransferase (n-C16:1) (2AGPEAT161)
   2-Acyl-sn-glycero-3-phosphoethanolamine (n-C16:1) + ATP + Hexadecenoate (n-C16:1) => AMP + Phosphatidylethanolamine (dihexadec-9enoyl, n-C16:1) + Diphosphate  (cytosol)
   Genes: WP_066077458.1

5. 2-acyl-glycerophospho-ethanolamine acyltransferase (n-C18:0) (2AGPEAT180), EC 2.3.1.40
   2-Acyl-sn-glycero-3-phosphoethanolamine (n-C18:0) + ATP + Octadecanoate (n-C18:0) => AMP + Phosphatidylethanolamine (dioctadecanoyl, n-C18:0) + Diphosphate  (cytosol)
   Genes: WP_066077458.1

6. 2-acyl-glycerophospho-ethanolamine acyltransferase (n-C18:1) (2AGPEAT181)
   2-Acyl-sn-glycero-3-phosphoethanolamine (n-C18:1) + ATP + Octadecenoate (n-C18:1) => AMP + Phosphatidylethanolamine (dioctadec-11-enoyl, n-C18:1) + Diphosphate  (cytosol)
   Genes: WP_066077458.1

7. 2-acyl-glycerophospho-glycerol acyltransferase (n-C14:0) (2AGPGAT140)
   2-Acyl-sn-glycero-3-phosphoglycerol (n-C14:0) + ATP + Tetradecanoate (n-C14:0) => AMP + Phosphatidylglycerol (ditetradecanoyl, n-C14:0) + Diphosphate  (cytosol)
   Genes: WP_066077458.1

8. 2-acyl-glycerophospho-glycerol acyltransferase (n-C14:1) (2AGPGAT141)
   2-Acyl-sn-glycero-3-phosphoglycerol (n-C14:1) + ATP + Tetradecenoate (n-C14:1) => AMP + Phosphatidylglycerol (ditetradec-7-enoyl, n-C14:1) + Diphosphate  (cytosol)
   Genes: WP_066077458.1

9. 2-acyl-glycerophospho-glycerol acyltransferase (n-C16:0) (2AGPGAT160)
   2-Acyl-sn-glycero-3-phosphoglycerol (n-C16:0) + ATP + Hexadecanoate (n-C16:0) => AMP + Phosphatidylglycerol (dihexadecanoyl, n-C16:0) + Diphosphate  (cytosol)
   Genes: WP_066077458.1

10. 2-acyl-glycerophospho-glycerol acyltransferase (n-C16:1) (2AGPGAT161)
   2-Acyl-sn-glycero-3-phosphoglycerol (n-C16:1) + ATP + Hexadecenoate (n-C16:1) => AMP + Phosphatidylglycerol (dihexadec-9-enoyl, n-C16:1) + Diphosphate  (cytosol)
   Genes: WP_066077458.1

11. 2-acyl-glycerophospho-glycerol acyltransferase (n-C18:0) (2AGPGAT180)
   2-Acyl-sn-glycero-3-phosphoglycerol (n-C18:0) + ATP + Octadecanoate (n-C18:0) => AMP + Phosphatidylglycerol (dioctadecanoyl, n-C18:0) + Diphosphate  (cytosol)
   Genes: WP_066077458.1

12. 2-acyl-glycerophospho-glycerol acyltransferase (n-C18:1) (2AGPGAT181)
   2-Acyl-sn-glycero-3-phosphoglycerol (n-C18:1) + ATP + Octadecenoate (n-C18:1) => AMP + Phosphatidylglycerol (dioctadec-11-enoyl, n-C18:1) + Diphosphate  (cytosol)
   Genes: WP_066077458.1

13. Acyl-(acyl carrier protein):phosphate acyltransferase (C12:0) (ACPPAT120)
   Dodecanoyl-ACP (n-C12:0ACP) + H+ + Phosphate => Acyl carrier protein + Dodecanoly-phosphate (n-C12:0)  (cytosol)
   Genes: WP_066079792.1 or (WP_066076440.1 and WP_066079792.1)

14. Acyl-phosphate:glycerol-3-phosphate acyltransferase (C12:0) (APG3PAT120)
   Dodecanoly-phosphate (n-C12:0) + Glycerol 3-phosphate => 1-dodecanoyl-sn-glycerol 3-phosphate + H+ + Phosphate  (cytosol)
   Genes: WP_066076511.1

15. 1-tetradecanoyl-sn-glycerol 3-phosphate O-acyltransferase (n-C12:0) (AGPAT120), EC 2.3.1.51
   1-dodecanoyl-sn-glycerol 3-phosphate + Dodecanoyl-ACP (n-C12:0ACP) => Acyl carrier protein + 1,2-didodecanoyl-sn-glycerol 3-phosphate  (cytosol)
   Genes: WP_066076338.1 or WP_066080383.1

16. CDP-diacylglycerol synthetase (n-C12:0) (DASYN120), EC 2.7.7.41
   CTP + H+ + 1,2-didodecanoyl-sn-glycerol 3-phosphate => CDP-1,2-didodecanoylglycerol + Diphosphate  (cytosol)
   Genes: WP_066080700.1

17. Phosphatidylglycerol synthase (n-C12:0) (PGSA120), EC 2.7.8.5
   CDP-1,2-didodecanoylglycerol + Glycerol 3-phosphate => CMP + H+ + Phosphatidylglycerophosphate (didodecanoyl, n-C12:0)  (cytosol)
   Genes: WP_082790373.1

18. Phosphatidylglycerol phosphate phosphatase (n-C14:0) (PGPP120), EC 3.1.3.27
   H2O + Phosphatidylglycerophosphate (didodecanoyl, n-C12:0) => Phosphatidylglycerol (didodecanoyl, n-C12:0) + Phosphate  (cytosol)
   Genes: WP_066075858.1

19. Phosphatidylserine syntase (n-C12:0) (PSSA120), EC 2.7.8.8
   CDP-1,2-didodecanoylglycerol + L-Serine => CMP + H+ + Phosphatidylserine (didodecanoyl, n-C12:0)  (cytosol)
   Genes: WP_066077238.1

20. Phosphatidylserine decarboxylase (n-C12:0) (PSD120), EC 4.1.1.65
   H+ + Phosphatidylserine (didodecanoyl, n-C12:0) => CO2 + Phosphatidylethanolamine (didodecanoyl, n-C12:0)  (cytosol)
   Genes: WP_066078456.1

21. Acyl-(acyl carrier protein):phosphate acyltransferase (C14:0) (ACPPAT140)
   H+ + Myristoyl-ACP (n-C14:0ACP) + Phosphate => Acyl carrier protein + Tetradecanoyl-phosphate (n-C14:0)  (cytosol)
   Genes: WP_066079792.1 or (WP_066076440.1 and WP_066079792.1)

22. Acyl-phosphate:glycerol-3-phosphate acyltransferase (C14:0) (APG3PAT140)
   Glycerol 3-phosphate + Tetradecanoyl-phosphate (n-C14:0) => 1-tetradecanoyl-sn-glycerol 3-phosphate + H+ + Phosphate  (cytosol)
   Genes: WP_066076511.1

23. 1-tetradecanoyl-sn-glycerol 3-phosphate O-acyltransferase (n-C14:0) (AGPAT140), EC 2.3.1.51
   1-tetradecanoyl-sn-glycerol 3-phosphate + Myristoyl-ACP (n-C14:0ACP) => Acyl carrier protein + 1,2-ditetradecanoyl-sn-glycerol 3-phosphate  (cytosol)
   Genes: WP_066076338.1 or WP_066080383.1

24. CDP-diacylglycerol synthetase (n-C14:0) (DASYN140), EC 2.7.7.41
   CTP + H+ + 1,2-ditetradecanoyl-sn-glycerol 3-phosphate => CDP-1,2-ditetradecanoylglycerol + Diphosphate  (cytosol)

25. Phosphatidylglycerol synthase (n-C14:0) (PGSA140)
   CDP-1,2-ditetradecanoylglycerol + Glycerol 3-phosphate => CMP + H+ + Phosphatidylglycerophosphate (ditetradecanoyl, n-C14:0)  (cytosol)
   Genes: WP_082790373.1

26. Phosphatidylglycerol phosphate phosphatase (n-C14:0) (PGPP140)
   H2O + Phosphatidylglycerophosphate (ditetradecanoyl, n-C14:0) => Phosphatidylglycerol (ditetradecanoyl, n-C14:0) + Phosphate  (cytosol)
   Genes: WP_066075858.1

27. Phosphatidate phosphatase (n-C14:0) (PAPA140)
   H2O + 1,2-ditetradecanoyl-sn-glycerol 3-phosphate => 1,2-Diacyl-sn-glycerol (ditetradecanoyl, n-C14:0) + Phosphate  (cytosol)

28. Diacylglycerol kinase (n-C14:0) (DAGK140)
   1,2-Diacyl-sn-glycerol (ditetradecanoyl, n-C14:0) + ATP => ADP + H+ + 1,2-ditetradecanoyl-sn-glycerol 3-phosphate  (cytosol)
   Genes: WP_066078919.1

29. Acyl-(acyl carrier protein):phosphate acyltransferase (C14:1) (ACPPAT141)
   H+ + Phosphate + Cis-tetradec-7-enoyl-[acyl-carrier protein] (n-C14:1) => Acyl carrier protein + Tetradecanoyl-phosphate (n-C14:1)  (cytosol)
   Genes: WP_066079792.1 or (WP_066076440.1 and WP_066079792.1)

30. Acyl-phosphate:glycerol-3-phosphate acyltransferase (C14:1) (APG3PAT141)
   Glycerol 3-phosphate + Tetradecanoyl-phosphate (n-C14:1) => 1-tetradec-7-enoyl-sn-glycerol 3-phosphate + H+ + Phosphate  (cytosol)
   Genes: WP_066076511.1

31. 1-tetradec-7-enoyl-sn-glycerol 3-phosphate O-acyltransferase (n-C14:1) (AGPAT141), EC 2.3.1.51
   1-tetradec-7-enoyl-sn-glycerol 3-phosphate + Cis-tetradec-7-enoyl-[acyl-carrier protein] (n-C14:1) => Acyl carrier protein + 1,2-ditetradec-7-enoyl-sn-glycerol 3-phosphate  (cytosol)
   Genes: WP_066076338.1 or WP_066080383.1

32. CDP-diacylglycerol synthetase (n-C14:1) (DASYN141), EC 2.7.7.41
   CTP + H+ + 1,2-ditetradec-7-enoyl-sn-glycerol 3-phosphate => CDP-1,2-ditetradec-7-enoylglycerol + Diphosphate  (cytosol)

33. Phosphatidylglycerol synthase (n-C14:1) (PGSA141)
   CDP-1,2-ditetradec-7-enoylglycerol + Glycerol 3-phosphate => CMP + H+ + Phosphatidylglycerophosphate (ditetradec-7-enoyl, n-C14:1)  (cytosol)
   Genes: WP_082790373.1

34. Phosphatidylglycerol phosphate phosphatase (n-C14:1) (PGPP141)
   H2O + Phosphatidylglycerophosphate (ditetradec-7-enoyl, n-C14:1) => Phosphatidylglycerol (ditetradec-7-enoyl, n-C14:1) + Phosphate  (cytosol)
   Genes: WP_066075858.1

35. Phosphatidate phosphatase (n-C14:1) (PAPA141)
   H2O + 1,2-ditetradec-7-enoyl-sn-glycerol 3-phosphate => 1,2-Diacyl-sn-glycerol (ditetradec-7-enoyl, n-C14:1) + Phosphate  (cytosol)

36. Diacylglycerol kinase (n-C14:1) (DAGK141)
   1,2-Diacyl-sn-glycerol (ditetradec-7-enoyl, n-C14:1) + ATP => ADP + H+ + 1,2-ditetradec-7-enoyl-sn-glycerol 3-phosphate  (cytosol)
   Genes: WP_066078919.1

37. Acyl-(acyl carrier protein):phosphate acyltransferase (C16:0) (ACPPAT160)
   H+ + Palmitoyl-ACP (n-C16:0ACP) + Phosphate => Acyl carrier protein + Hexadecanoyl-phosphate (n-C16:0)  (cytosol)
   Genes: WP_066079792.1 or (WP_066076440.1 and WP_066079792.1)

38. Acyl-phosphate:glycerol-3-phosphate acyltransferase (C16:0) (APG3PAT160)
   Glycerol 3-phosphate + Hexadecanoyl-phosphate (n-C16:0) => 1-hexadecanoyl-sn-glycerol 3-phosphate + H+ + Phosphate  (cytosol)
   Genes: WP_066076511.1

39. 1-hexadecanoyl-sn-glycerol 3-phosphate O-acyltransferase (n-C16:0) (AGPAT160), EC 2.3.1.51
   1-hexadecanoyl-sn-glycerol 3-phosphate + Palmitoyl-ACP (n-C16:0ACP) => Acyl carrier protein + 1,2-dihexadecanoyl-sn-glycerol 3-phosphate  (cytosol)
   Genes: WP_066076338.1 or WP_066076528.1 or WP_066080383.1

40. CDP-diacylglycerol synthetase (n-C16:0) (DASYN160), EC 2.7.7.41
   CTP + H+ + 1,2-dihexadecanoyl-sn-glycerol 3-phosphate => CDP-1,2-dihexadecanoylglycerol + Diphosphate  (cytosol)
   Genes: WP_066080700.1

41. Phosphatidylglycerol synthase (n-C16:0) (PGSA160), EC 2.7.8.5
   CDP-1,2-dihexadecanoylglycerol + Glycerol 3-phosphate => CMP + H+ + Phosphatidylglycerophosphate (dihexadecanoyl, n-C16:0)  (cytosol)
   Genes: WP_082790373.1

42. Phosphatidylglycerol phosphate phosphatase (n-C16:0) (PGPP160), EC 3.1.3.27
   H2O + Phosphatidylglycerophosphate (dihexadecanoyl, n-C16:0) => Phosphatidylglycerol (dihexadecanoyl, n-C16:0) + Phosphate  (cytosol)
   Genes: WP_066075858.1

43. Phosphatidylserine syntase (n-C16:0) (PSSA160), EC 2.7.8.8
   CDP-1,2-dihexadecanoylglycerol + L-Serine => CMP + H+ + Phosphatidylserine (dihexadecanoyl, n-C16:0)  (cytosol)
   Genes: WP_066077238.1

44. Phosphatidylserine decarboxylase (n-C16:0) (PSD160), EC 4.1.1.65
   H+ + Phosphatidylserine (dihexadecanoyl, n-C16:0) => CO2 + Phosphatidylethanolamine (dihexadecanoyl, n-C16:0)  (cytosol)
   Genes: WP_066078456.1

45. Phosphatidate phosphatase (n-C16:0) (PAPA160), EC 3.1.3.4
   H2O + 1,2-dihexadecanoyl-sn-glycerol 3-phosphate => 1,2-Diacyl-sn-glycerol (dihexadecanoyl, n-C16:0) + Phosphate  (cytosol)

46. Diacylglycerol kinase (n-C16:0) (DAGK160), EC 2.7.1.107
   1,2-Diacyl-sn-glycerol (dihexadecanoyl, n-C16:0) + ATP => ADP + H+ + 1,2-dihexadecanoyl-sn-glycerol 3-phosphate  (cytosol)
   Genes: WP_066078919.1

47. Acyl-(acyl carrier protein):phosphate acyltransferase (C16:1) (ACPPAT161)
   H+ + Cis-hexadec-9-enoyl-[acyl-carrier protein] (n-C16:1) + Phosphate => Acyl carrier protein + Hexadecanoyl-phosphate (n-C16:1)  (cytosol)
   Genes: WP_066079792.1 or (WP_066076440.1 and WP_066079792.1)

48. Acyl-phosphate:glycerol-3-phosphate acyltransferase (C16:1) (APG3PAT161)
   Glycerol 3-phosphate + Hexadecanoyl-phosphate (n-C16:1) => 1-hexadec-9-enoyl-sn-glycerol 3-phosphate + H+ + Phosphate  (cytosol)
   Genes: WP_066076511.1

49. 1-hexadec-7-enoyl-sn-glycerol 3-phosphate O-acyltransferase (n-C16:1) (AGPAT161), EC 2.3.1.51
   1-hexadec-9-enoyl-sn-glycerol 3-phosphate + Cis-hexadec-9-enoyl-[acyl-carrier protein] (n-C16:1) => Acyl carrier protein + 1,2-dihexadec-9-enoyl-sn-glycerol 3-phosphate  (cytosol)
   Genes: WP_066076338.1 or WP_066080383.1

50. CDP-diacylglycerol synthetase (n-C16:1) (DASYN161), EC 2.7.7.41
   CTP + H+ + 1,2-dihexadec-9-enoyl-sn-glycerol 3-phosphate => CDP-1,2-dihexadec-9-enoylglycerol + Diphosphate  (cytosol)
   Genes: WP_066080700.1

51. Phosphatidylglycerol synthase (n-C16:1) (PGSA161), EC 2.7.8.5
   CDP-1,2-dihexadec-9-enoylglycerol + Glycerol 3-phosphate => CMP + H+ + Phosphatidylglycerophosphate (dihexadec-9-enoyl, n-C16:1)  (cytosol)
   Genes: WP_082790373.1

52. Phosphatidylglycerol phosphate phosphatase (n-C16:1) (PGPP161), EC 3.1.3.27
   H2O + Phosphatidylglycerophosphate (dihexadec-9-enoyl, n-C16:1) => Phosphatidylglycerol (dihexadec-9-enoyl, n-C16:1) + Phosphate  (cytosol)
   Genes: WP_066075858.1

53. Phosphatidylserine syntase (n-C16:1) (PSSA161), EC 2.7.8.8
   CDP-1,2-dihexadec-9-enoylglycerol + L-Serine => CMP + H+ + Phosphatidylserine (dihexadec-9-enoyl, n-C16:1)  (cytosol)
   Genes: WP_066077238.1

54. Phosphatidylserine decarboxylase (n-C16:1) (PSD161), EC 4.1.1.65
   H+ + Phosphatidylserine (dihexadec-9-enoyl, n-C16:1) => CO2 + Phosphatidylethanolamine (dihexadec-9enoyl, n-C16:1)  (cytosol)
   Genes: WP_066078456.1

55. Acyl-(acyl carrier protein):phosphate acyltransferase (C18:0) (ACPPAT180)
   H+ + Octadecanoyl-ACP (n-C18:0ACP) + Phosphate => Acyl carrier protein + Octadecanoyl-phosphate (n-C18:0)  (cytosol)
   Genes: WP_066079792.1 or (WP_066076440.1 and WP_066079792.1)

56. Acyl-phosphate:glycerol-3-phosphate acyltransferase (C18:0) (APG3PAT180)
   Glycerol 3-phosphate + Octadecanoyl-phosphate (n-C18:0) => 1-octadecanoyl-sn-glycerol 3-phosphate + H+ + Phosphate  (cytosol)
   Genes: WP_066076511.1

57. 1-octadecanoyl-sn-glycerol 3-phosphate O-acyltransferase (n-C18:0) (AGPAT180), EC 2.3.1.51
   1-octadecanoyl-sn-glycerol 3-phosphate + Octadecanoyl-ACP (n-C18:0ACP) => Acyl carrier protein + 1,2-dioctadecanoyl-sn-glycerol 3-phosphate  (cytosol)
   Genes: WP_066076338.1 or WP_066080383.1

58. CDP-diacylglycerol synthetase (n-C18:0) (DASYN180), EC 2.7.7.41
   CTP + H+ + 1,2-dioctadecanoyl-sn-glycerol 3-phosphate => CDP-1,2-dioctadecanoylglycerol + Diphosphate  (cytosol)
   Genes: WP_066080700.1

59. Phosphatidylglycerol synthase (n-C18:0) (PGSA180), EC 2.7.8.5
   CDP-1,2-dioctadecanoylglycerol + Glycerol 3-phosphate => CMP + H+ + Phosphatidylglycerophosphate (dioctadecanoyl, n-C18:0)  (cytosol)
   Genes: WP_082790373.1

60. Phosphatidylglycerol phosphate phosphatase (n-C18:0) (PGPP180), EC 3.1.3.27
   H2O + Phosphatidylglycerophosphate (dioctadecanoyl, n-C18:0) => Phosphatidylglycerol (dioctadecanoyl, n-C18:0) + Phosphate  (cytosol)
   Genes: WP_066075858.1

61. Phosphatidylserine syntase (n-C18:0) (PSSA180), EC 2.7.8.8
   CDP-1,2-dioctadecanoylglycerol + L-Serine => CMP + H+ + Phosphatidylserine (dioctadecanoyl, n-C18:0)  (cytosol)
   Genes: WP_066077238.1

62. Phosphatidylserine decarboxylase (n-C18:0) (PSD180), EC 4.1.1.65
   H+ + Phosphatidylserine (dioctadecanoyl, n-C18:0) => CO2 + Phosphatidylethanolamine (dioctadecanoyl, n-C18:0)  (cytosol)
   Genes: WP_066078456.1

63. Phosphatidate phosphatase (n-C18:0) (PAPA180)
   H2O + 1,2-dioctadecanoyl-sn-glycerol 3-phosphate => 1,2-Diacyl-sn-glycerol (dioctadecanoyl, n-C18:0) + Phosphate  (cytosol)

64. Diacylglycerol kinase (n-C18:0) (DAGK180)
   1,2-Diacyl-sn-glycerol (dioctadecanoyl, n-C18:0) + ATP => ADP + H+ + 1,2-dioctadecanoyl-sn-glycerol 3-phosphate  (cytosol)
   Genes: WP_066078919.1

65. Acyl-(acyl carrier protein):phosphate acyltransferase (C18:1) (ACPPAT181)
   H+ + Cis-octadec-11-enoyl-[acyl-carrier protein] (n-C18:1) + Phosphate => Acyl carrier protein + Octadecanoyl-phosphate (n-C18:1)  (cytosol)
   Genes: WP_066079792.1 or (WP_066076440.1 and WP_066079792.1)

66. Acyl-phosphate:glycerol-3-phosphate acyltransferase (C18:1) (APG3PAT181)
   Glycerol 3-phosphate + Octadecanoyl-phosphate (n-C18:1) => 1-octadec-11-enoyl-sn-glycerol 3-phosphate + H+ + Phosphate  (cytosol)
   Genes: WP_066076511.1

67. 1-octadec-7-enoyl-sn-glycerol 3-phosphate O-acyltransferase (n-C18:1) (AGPAT181), EC 2.3.1.51
   1-octadec-11-enoyl-sn-glycerol 3-phosphate + Cis-octadec-11-enoyl-[acyl-carrier protein] (n-C18:1) => Acyl carrier protein + 1,2-dioctadec-11-enoyl-sn-glycerol 3-phosphate  (cytosol)
   Genes: WP_066076338.1 or WP_066080383.1

68. CDP-diacylglycerol synthetase (n-C18:1) (DASYN181), EC 2.7.7.41
   CTP + H+ + 1,2-dioctadec-11-enoyl-sn-glycerol 3-phosphate => CDP-1,2-dioctadec-11-enoylglycerol + Diphosphate  (cytosol)
   Genes: WP_066080700.1

69. Phosphatidylglycerol synthase (n-C18:1) (PGSA181), EC 2.7.8.5
   CDP-1,2-dioctadec-11-enoylglycerol + Glycerol 3-phosphate => CMP + H+ + Phosphatidylglycerophosphate (dioctadec-11-enoyl, n-C18:1)  (cytosol)
   Genes: WP_082790373.1

70. Phosphatidylglycerol phosphate phosphatase (n-C18:1) (PGPP181), EC 3.1.3.27
   H2O + Phosphatidylglycerophosphate (dioctadec-11-enoyl, n-C18:1) => Phosphatidylglycerol (dioctadec-11-enoyl, n-C18:1) + Phosphate  (cytosol)
   Genes: WP_066075858.1

71. Phosphatidylserine syntase (n-C18:1) (PSSA181), EC 2.7.8.8
   CDP-1,2-dioctadec-11-enoylglycerol + L-Serine => CMP + H+ + Phosphatidylserine (dioctadec-11-enoyl, n-C18:1)  (cytosol)
   Genes: WP_066077238.1

72. Phosphatidylserine decarboxylase (n-C18:1) (PSD181), EC 4.1.1.65
   H+ + Phosphatidylserine (dioctadec-11-enoyl, n-C18:1) => CO2 + Phosphatidylethanolamine (dioctadec-11-enoyl, n-C18:1)  (cytosol)
   Genes: WP_066078456.1

73. Diacylglycerol kinase (n-C16:1) (DAGK161)
   1,2-Diacyl-sn-glycerol (dihexadec-9-enoyl, n-C16:1) + ATP => ADP + H+ + 1,2-dihexadec-9-enoyl-sn-glycerol 3-phosphate  (cytosol)
   Genes: WP_066078919.1

74. Lysophospholipase L2 (2-acylglycerophosphotidate, n-C12:0) (LPLIPAL2A120), EC 3.1.1.5
   2-dodecanoyl-sn-glycerol 3-phosphate + H2O => Dodecanoate (n-C12:0) + Glycerol 3-phosphate + 2 H+  (cytosol)

75. 2-acyl-glycerophospho-ethanolamine acyltransferase (n-C12:0) (2AGPEAT120)
   2-Acyl-sn-glycero-3-phosphoethanolamine (n-C12:0) + ATP + Dodecanoate (n-C12:0) => AMP + Phosphatidylethanolamine (didodecanoyl, n-C12:0) + Diphosphate  (cytosol)
   Genes: WP_066077458.1

76. 2-acyl-glycerophospho-glycerol acyltransferase (n-C12:0) (2AGPGAT120)
   2-Acyl-sn-glycero-3-phosphoglycerol (n-C12:0) + ATP + Dodecanoate (n-C12:0) => AMP + Phosphatidylglycerol (didodecanoyl, n-C12:0) + Diphosphate  (cytosol)
   Genes: WP_066077458.1

77. Glycerol-3-phosphate acyltransferase (C12:0) (G3PAT120), EC 2.3.1.15
   Dodecanoyl-ACP (n-C12:0ACP) + Glycerol 3-phosphate => 1-dodecanoyl-sn-glycerol 3-phosphate + Acyl carrier protein  (cytosol)
   Genes: WP_066079792.1

78. Glycerol-3-phosphate acyltransferase (C14:0) (G3PAT140), EC 2.3.1.15
   Glycerol 3-phosphate + Myristoyl-ACP (n-C14:0ACP) => 1-tetradecanoyl-sn-glycerol 3-phosphate + Acyl carrier protein  (cytosol)
   Genes: WP_066079792.1

79. Glycerol-3-phosphate acyltransferase (C16:0) (G3PAT160), EC 2.3.1.15
   Glycerol 3-phosphate + Palmitoyl-ACP (n-C16:0ACP) => 1-hexadecanoyl-sn-glycerol 3-phosphate + Acyl carrier protein  (cytosol)
   Genes: WP_066079792.1

80. Glycerol-3-phosphate acyltransferase (C16:1) (G3PAT161), EC 2.3.1.15
   Glycerol 3-phosphate + Cis-hexadec-9-enoyl-[acyl-carrier protein] (n-C16:1) => 1-hexadec-9-enoyl-sn-glycerol 3-phosphate + Acyl carrier protein  (cytosol)
   Genes: WP_066079792.1

81. Glycerol-3-phosphate acyltransferase (C18:0) (G3PAT180), EC 2.3.1.15
   Glycerol 3-phosphate + Octadecanoyl-ACP (n-C18:0ACP) => 1-octadecanoyl-sn-glycerol 3-phosphate + Acyl carrier protein  (cytosol)
   Genes: WP_066079792.1

82. Glycerol-3-phosphate acyltransferase (C18:1) (G3PAT181), EC 2.3.1.15
   Glycerol 3-phosphate + Cis-octadec-11-enoyl-[acyl-carrier protein] (n-C18:1) => 1-octadec-11-enoyl-sn-glycerol 3-phosphate + Acyl carrier protein  (cytosol)
   Genes: WP_066079792.1

83. Glycerol-3-phosphate dehydrogenase (NAD) (G3PD1), EC 1.1.1.94
   Glycerol 3-phosphate + NAD+ <=> Dihydroxyacetone phosphate + H+ + NADH  (cytosol)
   Genes: WP_066077962.1

84. Glycerol-3-phosphate dehydrogenase (NADP) (G3PD2_1), EC 1.1.1.94
   Dihydroxyacetone phosphate + H+ + NADPH => Glycerol 3-phosphate + NADP+  (cytosol)
   Genes: WP_066077962.1

85. Phosphatidylglycerol phosphate phosphatase (periplasm, n-C14:0) (PGPP120pp), EC 3.1.3.27
   H2O + Phosphatidylglycerophosphate (didodecanoyl, n-C12:0) => Phosphatidylglycerol (didodecanoyl, n-C12:0) + Phosphate  (periplasm)
   Genes: WP_066075858.1

86. Cardiolipin synthase (periplasmic, n-C12:0) (CLPNS120pp)
   2 Phosphatidylglycerol (didodecanoyl, n-C12:0) <=> Cardiolipin (tetradodecanoyl, n-C12:0) + Glycerol  (periplasm)
   Genes: WP_066078239.1 or WP_066078816.1

87. Cardiolipin hydrolase (periplasm, n-C12:0) (CLPNH120pp)
   Cardiolipin (tetradodecanoyl, n-C12:0) + H2O => H+ + 1,2-didodecanoyl-sn-glycerol 3-phosphate + Phosphatidylglycerol (didodecanoyl, n-C12:0)  (periplasm)

88. Phospholipase A1 (phosphatidate, n-C12:0) (periplasm) (PLIPA1A120pp), EC 3.1.1.32
   H2O + 1,2-didodecanoyl-sn-glycerol 3-phosphate => 2-dodecanoyl-sn-glycerol 3-phosphate + Dodecanoate (n-C12:0)  (periplasm)
   Genes: WP_066077295.1

89. Phospholipase A2 (phosphatidate, n-C12:0) (periplasm) (PLIPA2A120pp), EC 3.1.1.4
   H2O + 1,2-didodecanoyl-sn-glycerol 3-phosphate => 1-dodecanoyl-sn-glycerol 3-phosphate + Dodecanoate (n-C12:0) + H+  (periplasm)
   Genes: WP_066077295.1

90. Lysophospholipase L1 (2-acylglycerophosphotidate, n-C12:0) (periplasm) (LPLIPAL1A120pp), EC 3.1.1.5
   1-dodecanoyl-sn-glycerol 3-phosphate + H2O => Dodecanoate (n-C12:0) + Glycerol 3-phosphate + H+  (periplasm)

91. Phospholipase A1 (phosphatidylglycerol, n-C12:0) (periplasm) (PLIPA1G120pp)
   H2O + Phosphatidylglycerol (didodecanoyl, n-C12:0) => 2-Acyl-sn-glycero-3-phosphoglycerol (n-C12:0) + Dodecanoate (n-C12:0) + H+  (periplasm)
   Genes: WP_066077295.1

92. Cardiolipin synthase (periplasmic, n-C14:0) (CLPNS140pp)
   2 Phosphatidylglycerol (ditetradecanoyl, n-C14:0) <=> Cardiolipin (tetratetradecanoyl, n-C14:0) + Glycerol  (periplasm)
   Genes: WP_066078239.1 or WP_066078816.1

93. Cardiolipin hydrolase (periplasm, n-C14:0) (CLPNH140pp)
   Cardiolipin (tetratetradecanoyl, n-C14:0) + H2O => H+ + 1,2-ditetradecanoyl-sn-glycerol 3-phosphate + Phosphatidylglycerol (ditetradecanoyl, n-C14:0)  (periplasm)

94. Phospholipase A2 (phosphatidate, n-C14:0) (periplasm) (PLIPA2A140pp), EC 3.1.1.4
   H2O + 1,2-ditetradecanoyl-sn-glycerol 3-phosphate => 1-tetradecanoyl-sn-glycerol 3-phosphate + H+ + Tetradecanoate (n-C14:0)  (periplasm)
   Genes: WP_066077295.1

95. Lysophospholipase L1 (2-acylglycerophosphotidate, n-C14:0) (periplasm) (LPLIPAL1A140pp), EC 3.1.1.5
   1-tetradecanoyl-sn-glycerol 3-phosphate + H2O => Glycerol 3-phosphate + H+ + Tetradecanoate (n-C14:0)  (periplasm)

96. Phospholipase A1 (phosphatidylglycerol, n-C14:0) (periplasm) (PLIPA1G140pp)
   H2O + Phosphatidylglycerol (ditetradecanoyl, n-C14:0) => 2-Acyl-sn-glycero-3-phosphoglycerol (n-C14:0) + H+ + Tetradecanoate (n-C14:0)  (periplasm)
   Genes: WP_066077295.1

97. Cardiolipin synthase (periplasmic, n-C14:1) (CLPNS141pp)
   2 Phosphatidylglycerol (ditetradec-7-enoyl, n-C14:1) <=> Cardiolipin (tetratetradec-7-enoyl, n-C14:1) + Glycerol  (periplasm)
   Genes: WP_066078239.1 or WP_066078816.1

98. Cardiolipin hydrolase (periplasm, n-C14:1) (CLPNH141pp)
   Cardiolipin (tetratetradec-7-enoyl, n-C14:1) + H2O => H+ + 1,2-ditetradec-7-enoyl-sn-glycerol 3-phosphate + Phosphatidylglycerol (ditetradec-7-enoyl, n-C14:1)  (periplasm)

99. Phospholipase A2 (phosphatidate, n-C14:1) (periplasm) (PLIPA2A141pp), EC 3.1.1.4
   H2O + 1,2-ditetradec-7-enoyl-sn-glycerol 3-phosphate => 1-tetradec-7-enoyl-sn-glycerol 3-phosphate + H+ + Tetradecenoate (n-C14:1)  (periplasm)
   Genes: WP_066077295.1

100. Lysophospholipase L1 (2-acylglycerophosphotidate, n-C14:1) (periplasm) (LPLIPAL1A141pp), EC 3.1.1.5
   1-tetradec-7-enoyl-sn-glycerol 3-phosphate + H2O => Glycerol 3-phosphate + H+ + Tetradecenoate (n-C14:1)  (periplasm)

101. Phospholipase A1 (phosphatidylglycerol, n-C14:1) (periplasm) (PLIPA1G141pp)
   H2O + Phosphatidylglycerol (ditetradec-7-enoyl, n-C14:1) => 2-Acyl-sn-glycero-3-phosphoglycerol (n-C14:1) + H+ + Tetradecenoate (n-C14:1)  (periplasm)
   Genes: WP_066077295.1

102. Cardiolipin synthase (periplasmic, n-C16:0) (CLPNS160pp)
   2 Phosphatidylglycerol (dihexadecanoyl, n-C16:0) <=> Cardiolipin (tetrahexadecanoyl, n-C16:0) + Glycerol  (periplasm)
   Genes: WP_066078239.1 or WP_066078816.1

103. Cardiolipin hydrolase (periplasm, n-C16:0) (CLPNH160pp)
   Cardiolipin (tetrahexadecanoyl, n-C16:0) + H2O => H+ + 1,2-dihexadecanoyl-sn-glycerol 3-phosphate + Phosphatidylglycerol (dihexadecanoyl, n-C16:0)  (periplasm)

104. Phospholipase A2 (phosphatidate, n-C16:0) (periplasm) (PLIPA2A160pp), EC 3.1.1.4
   H2O + 1,2-dihexadecanoyl-sn-glycerol 3-phosphate => 1-hexadecanoyl-sn-glycerol 3-phosphate + H+ + Hexadecanoate (n-C16:0)  (periplasm)
   Genes: WP_066077295.1

105. Lysophospholipase L1 (2-acylglycerophosphotidate, n-C16:0) (periplasm) (LPLIPAL1A160pp), EC 3.1.1.5
   1-hexadecanoyl-sn-glycerol 3-phosphate + H2O => Glycerol 3-phosphate + H+ + Hexadecanoate (n-C16:0)  (periplasm)

106. Phospholipase A1 (phosphatidylglycerol, n-C16:0) (periplasm) (PLIPA1G160pp)
   H2O + Phosphatidylglycerol (dihexadecanoyl, n-C16:0) => 2-Acyl-sn-glycero-3-phosphoglycerol (n-C16:0) + H+ + Hexadecanoate (n-C16:0)  (periplasm)
   Genes: WP_066077295.1

107. Cardiolipin synthase (periplasmic, n-C16:1) (CLPNS161pp)
   2 Phosphatidylglycerol (dihexadec-9-enoyl, n-C16:1) <=> Cardiolipin (tetrahexadec-9-enoyl, n-C16:1) + Glycerol  (periplasm)
   Genes: WP_066078239.1 or WP_066078816.1

108. Cardiolipin hydrolase (periplasm, n-C16:1) (CLPNH161pp)
   Cardiolipin (tetrahexadec-9-enoyl, n-C16:1) + H2O => H+ + 1,2-dihexadec-9-enoyl-sn-glycerol 3-phosphate + Phosphatidylglycerol (dihexadec-9-enoyl, n-C16:1)  (periplasm)

109. Phosphatidate phosphatase (periplasmic, n-C16:1) (PAPA161pp)
   H2O + 1,2-dihexadec-9-enoyl-sn-glycerol 3-phosphate => 1,2-Diacyl-sn-glycerol (dihexadec-9-enoyl, n-C16:1) + Phosphate  (periplasm)

110. Phospholipase A2 (phosphatidate, n-C16:1) (periplasm) (PLIPA2A161pp)
   H2O + 1,2-dihexadec-9-enoyl-sn-glycerol 3-phosphate => 1-hexadec-9-enoyl-sn-glycerol 3-phosphate + H+ + Hexadecenoate (n-C16:1)  (periplasm)
   Genes: WP_066077295.1

111. Lysophospholipase L1 (2-acylglycerophosphotidate, n-C16:1) (periplasm) (LPLIPAL1A161pp)
   1-hexadec-9-enoyl-sn-glycerol 3-phosphate + H2O => Glycerol 3-phosphate + H+ + Hexadecenoate (n-C16:1)  (periplasm)

112. Phospholipase A1 (phosphatidylglycerol, n-C16:1) (periplasm) (PLIPA1G161pp)
   H2O + Phosphatidylglycerol (dihexadec-9-enoyl, n-C16:1) => 2-Acyl-sn-glycero-3-phosphoglycerol (n-C16:1) + H+ + Hexadecenoate (n-C16:1)  (periplasm)
   Genes: WP_066077295.1

113. Cardiolipin synthase (periplasmic, n-C18:0) (CLPNS180pp)
   2 Phosphatidylglycerol (dioctadecanoyl, n-C18:0) <=> Cardiolipin (tetraoctadecanoyl, n-C18:0) + Glycerol  (periplasm)
   Genes: WP_066078239.1 or WP_066078816.1

114. Cardiolipin hydrolase (periplasm, n-C18:0) (CLPNH180pp)
   Cardiolipin (tetraoctadecanoyl, n-C18:0) + H2O => H+ + 1,2-dioctadecanoyl-sn-glycerol 3-phosphate + Phosphatidylglycerol (dioctadecanoyl, n-C18:0)  (periplasm)

115. Phosphatidate phosphatase (periplasmic, n-C18:0) (PAPA180pp)
   H2O + 1,2-dioctadecanoyl-sn-glycerol 3-phosphate => 1,2-Diacyl-sn-glycerol (dioctadecanoyl, n-C18:0) + Phosphate  (periplasm)

116. Phospholipase A2 (phosphatidate, n-C18:0) (periplasm) (PLIPA2A180pp), EC 3.1.1.4
   H2O + 1,2-dioctadecanoyl-sn-glycerol 3-phosphate => 1-octadecanoyl-sn-glycerol 3-phosphate + H+ + Octadecanoate (n-C18:0)  (periplasm)
   Genes: WP_066077295.1

117. Lysophospholipase L1 (2-acylglycerophosphotidate, n-C18:0) (periplasm) (LPLIPAL1A180pp), EC 3.1.1.5
   1-octadecanoyl-sn-glycerol 3-phosphate + H2O => Glycerol 3-phosphate + H+ + Octadecanoate (n-C18:0)  (periplasm)

118. Phospholipase A1 (phosphatidylglycerol, n-C18:0) (periplasm) (PLIPA1G180pp)
   H2O + Phosphatidylglycerol (dioctadecanoyl, n-C18:0) => 2-Acyl-sn-glycero-3-phosphoglycerol (n-C18:0) + H+ + Octadecanoate (n-C18:0)  (periplasm)
   Genes: WP_066077295.1

119. Cardiolipin synthase (periplasmic, n-C18:1) (CLPNS181pp)
   2 Phosphatidylglycerol (dioctadec-11-enoyl, n-C18:1) <=> Cardiolipin (tetraoctadec-11-enoyl, n-C18:1) + Glycerol  (periplasm)
   Genes: WP_066078239.1 or WP_066078816.1

120. Cardiolipin hydrolase (periplasm, n-C18:1) (CLPNH181pp)
   Cardiolipin (tetraoctadec-11-enoyl, n-C18:1) + H2O => H+ + 1,2-dioctadec-11-enoyl-sn-glycerol 3-phosphate + Phosphatidylglycerol (dioctadec-11-enoyl, n-C18:1)  (periplasm)

121. Phospholipase A2 (phosphatidate, n-C18:1) (periplasm) (PLIPA2A181pp)
   H2O + 1,2-dioctadec-11-enoyl-sn-glycerol 3-phosphate => 1-octadec-11-enoyl-sn-glycerol 3-phosphate + H+ + Octadecenoate (n-C18:1)  (periplasm)
   Genes: WP_066077295.1

122. Lysophospholipase L1 (2-acylglycerophosphotidate, n-C18:1) (periplasm) (LPLIPAL1A181pp)
   1-octadec-11-enoyl-sn-glycerol 3-phosphate + H2O => Glycerol 3-phosphate + H+ + Octadecenoate (n-C18:1)  (periplasm)

123. Phospholipase A1 (phosphatidylglycerol, n-C18:1) (periplasm) (PLIPA1G181pp)
   H2O + Phosphatidylglycerol (dioctadec-11-enoyl, n-C18:1) => 2-Acyl-sn-glycero-3-phosphoglycerol (n-C18:1) + H+ + Octadecenoate (n-C18:1)  (periplasm)
   Genes: WP_066077295.1

124. Phosphatidylglycerol phosphate phosphatase (periplasm, n-C14:0) (PGPP140pp)
   H2O + Phosphatidylglycerophosphate (ditetradecanoyl, n-C14:0) => Phosphatidylglycerol (ditetradecanoyl, n-C14:0) + Phosphate  (periplasm)
   Genes: WP_066075858.1

125. Phosphatidylglycerol phosphate phosphatase (periplasm, n-C14:1) (PGPP141pp)
   H2O + Phosphatidylglycerophosphate (ditetradec-7-enoyl, n-C14:1) => Phosphatidylglycerol (ditetradec-7-enoyl, n-C14:1) + Phosphate  (periplasm)
   Genes: WP_066075858.1

126. Phosphatidylglycerol phosphate phosphatase (periplasm, n-C16:0) (PGPP160pp), EC 3.1.3.27
   H2O + Phosphatidylglycerophosphate (dihexadecanoyl, n-C16:0) => Phosphatidylglycerol (dihexadecanoyl, n-C16:0) + Phosphate  (periplasm)
   Genes: WP_066075858.1

127. Phosphatidylglycerol phosphate phosphatase (periplasm, n-C16:1) (PGPP161pp), EC 3.1.3.27
   H2O + Phosphatidylglycerophosphate (dihexadec-9-enoyl, n-C16:1) => Phosphatidylglycerol (dihexadec-9-enoyl, n-C16:1) + Phosphate  (periplasm)
   Genes: WP_066075858.1

128. Phosphatidylglycerol phosphate phosphatase (periplasm, n-C18:0) (PGPP180pp), EC 3.1.3.27
   H2O + Phosphatidylglycerophosphate (dioctadecanoyl, n-C18:0) => Phosphatidylglycerol (dioctadecanoyl, n-C18:0) + Phosphate  (periplasm)
   Genes: WP_066075858.1

129. Phosphatidylglycerol phosphate phosphatase (periplasm, n-C18:1) (PGPP181pp), EC 3.1.3.27
   H2O + Phosphatidylglycerophosphate (dioctadec-11-enoyl, n-C18:1) => Phosphatidylglycerol (dioctadec-11-enoyl, n-C18:1) + Phosphate  (periplasm)
   Genes: WP_066075858.1

130. Phospholipase A1 (phosphatidylethanolamine, n-C12:0) (periplasm) (PLIPA1E120pp)
   H2O + Phosphatidylethanolamine (didodecanoyl, n-C12:0) => 2-Acyl-sn-glycero-3-phosphoethanolamine (n-C12:0) + Dodecanoate (n-C12:0) + H+  (periplasm)
   Genes: WP_066077295.1

131. Phospholipase A1 (phosphatidylethanolamine, n-C14:0) (periplasm) (PLIPA1E140pp)
   H2O + Phosphatidylethanolamine (ditetradecanoyl, n-C14:0) => 2-Acyl-sn-glycero-3-phosphoethanolamine (n-C14:0) + H+ + Tetradecanoate (n-C14:0)  (periplasm)
   Genes: WP_066077295.1

132. Phospholipase A1 (phosphatidylethanolamine, n-C14:1) (periplasm) (PLIPA1E141pp)
   H2O + Phosphatidylethanolamine (ditetradec-7-enoyl, n-C14:1) => 2-Acyl-sn-glycero-3-phosphoethanolamine (n-C14:1) + H+ + Tetradecenoate (n-C14:1)  (periplasm)
   Genes: WP_066077295.1

133. Phospholipase A1 (phosphatidylethanolamine, n-C16:0) (periplasm) (PLIPA1E160pp), EC 3.1.1.32
   H2O + Phosphatidylethanolamine (dihexadecanoyl, n-C16:0) => 2-Acyl-sn-glycero-3-phosphoethanolamine (n-C16:0) + H+ + Hexadecanoate (n-C16:0)  (periplasm)
   Genes: WP_066077295.1

134. Phospholipase A1 (phosphatidylethanolamine, n-C16:1) (periplasm) (PLIPA1E161pp)
   H2O + Phosphatidylethanolamine (dihexadec-9enoyl, n-C16:1) => 2-Acyl-sn-glycero-3-phosphoethanolamine (n-C16:1) + H+ + Hexadecenoate (n-C16:1)  (periplasm)
   Genes: WP_066077295.1

135. Phospholipase A1 (phosphatidylethanolamine, n-C18:0) (periplasm) (PLIPA1E180pp), EC 3.1.1.32
   H2O + Phosphatidylethanolamine (dioctadecanoyl, n-C18:0) => 2-Acyl-sn-glycero-3-phosphoethanolamine (n-C18:0) + H+ + Octadecanoate (n-C18:0)  (periplasm)
   Genes: WP_066077295.1

136. Phospholipase A1 (phosphatidylethanolamine, n-C18:1) (periplasm) (PLIPA1E181pp)
   H2O + Phosphatidylethanolamine (dioctadec-11-enoyl, n-C18:1) => 2-Acyl-sn-glycero-3-phosphoethanolamine (n-C18:1) + H+ + Octadecenoate (n-C18:1)  (periplasm)
   Genes: WP_066077295.1

137. Phospholipase A2 (phosphatidylethanolamine, n-C12:0) (periplasm) (PLIPA2E120pp)
   H2O + Phosphatidylethanolamine (didodecanoyl, n-C12:0) => 1-Acyl-sn-glycero-3-phosphoethanolamine (n-C12:0) + Dodecanoate (n-C12:0) + H+  (periplasm)
   Genes: WP_066077295.1

138. Lysophospholipase L1 (2-acylglycerophosphoethanolamine, n-C12:0) (periplasm) (LPLIPAL1E120pp)
   1-Acyl-sn-glycero-3-phosphoethanolamine (n-C12:0) + H2O => Dodecanoate (n-C12:0) + Sn-Glycero-3-phosphoethanolamine + H+  (periplasm)

139. Phospholipase A2 (phosphatidylethanolamine, n-C16:0) (periplasm) (PLIPA2E160pp)
   H2O + Phosphatidylethanolamine (dihexadecanoyl, n-C16:0) => 1-Acyl-sn-glycero-3-phosphoethanolamine (n-C16:0) + H+ + Hexadecanoate (n-C16:0)  (periplasm)
   Genes: WP_066077295.1

140. Lysophospholipase L1 (2-acylglycerophosphoethanolamine, n-C16:0) (periplasm) (LPLIPAL1E160pp)
   1-Acyl-sn-glycero-3-phosphoethanolamine (n-C16:0) + H2O => Sn-Glycero-3-phosphoethanolamine + H+ + Hexadecanoate (n-C16:0)  (periplasm)

141. Phospholipase A2 (phosphatidylethanolamine, n-C16:1) (periplasm) (PLIPA2E161pp)
   H2O + Phosphatidylethanolamine (dihexadec-9enoyl, n-C16:1) => 1-Acyl-sn-glycero-3-phosphoethanolamine (n-C16:1) + H+ + Hexadecenoate (n-C16:1)  (periplasm)
   Genes: WP_066077295.1

142. Lysophospholipase L1 (2-acylglycerophosphoethanolamine, n-C16:1) (periplasm) (LPLIPAL1E161pp)
   1-Acyl-sn-glycero-3-phosphoethanolamine (n-C16:1) + H2O => Sn-Glycero-3-phosphoethanolamine + H+ + Hexadecenoate (n-C16:1)  (periplasm)

143. Phospholipase A2 (phosphatidylethanolamine, n-C18:0) (periplasm) (PLIPA2E180pp)
   H2O + Phosphatidylethanolamine (dioctadecanoyl, n-C18:0) => 1-Acyl-sn-glycero-3-phosphoethanolamine (n-C18:0) + H+ + Octadecanoate (n-C18:0)  (periplasm)
   Genes: WP_066077295.1

144. Lysophospholipase L1 (2-acylglycerophosphoethanolamine, n-C18:0) (periplasm) (LPLIPAL1E180pp)
   1-Acyl-sn-glycero-3-phosphoethanolamine (n-C18:0) + H2O => Sn-Glycero-3-phosphoethanolamine + H+ + Octadecanoate (n-C18:0)  (periplasm)

145. Phospholipase A2 (phosphatidylethanolamine, n-C18:1) (periplasm) (PLIPA2E181pp)
   H2O + Phosphatidylethanolamine (dioctadec-11-enoyl, n-C18:1) => 1-Acyl-sn-glycero-3-phosphoethanolamine (n-C18:1) + H+ + Octadecenoate (n-C18:1)  (periplasm)
   Genes: WP_066077295.1

146. Lysophospholipase L1 (2-acylglycerophosphoethanolamine, n-C18:1) (periplasm) (LPLIPAL1E181pp)
   1-Acyl-sn-glycero-3-phosphoethanolamine (n-C18:1) + H2O => Sn-Glycero-3-phosphoethanolamine + H+ + Octadecenoate (n-C18:1)  (periplasm)